L-homocysteine biosynthesis in Chthonomonas calidirosea T49

Class: Amino-acid biosynthesis. Proteins placed by automatic annotation (unreviewed entries).

Sub-pathway: L-homocysteine from S-adenosyl-L-homocysteine
Step 1 of 1: adenosylhomocysteinase (EC 3.13.2.1). Genes: ahcY (CCALI_01905, S0EVC8)
  S-adenosyl-L-homocysteine + H2O = L-homocysteine + adenosine [RHEA:21708]
